Inositol phosphate metabolism - Zobellia laminariae
KEGG pathway zla00562
Organism: Zobellia laminariae (Prokaryotes > Bacteria > Bacteroidota > Zobellia)
Genes are placed on KEGG's reference pathway by orthology. The organism may not use every step.
Only part of this genome's gene assignments is listed here.
Class: Metabolism > Carbohydrate metabolism

[Reactions]
- Glycerone phosphate => D-Glyceraldehyde 3-phosphate. D-Glyceraldehyde 3-phosphate <=> Glycerone phosphate (R01015, EC 5.3.1.1). Catalysed by triosephosphate isomerase (TIM): tpiA (Q5W13_13855).
- myo-Inositol => D-Glucuronate. myo-Inositol + Oxygen <=> D-Glucuronate + H2O (R01184, EC 1.13.99.1). Catalysed by inositol oxygenase: Q5W13_02770.
